Regulon: Ciclev10017494m.g targets (part 1 of 2)
Species: Citrus clementina
Database: PlantRegMap
Method: promoter scan with the factor's binding motif, no further support

Genes with the motif in their promoter (2055):
Ciclev10000009m.g Ciclev10000021m.g Ciclev10000022m.g Ciclev10000028m.g Ciclev10000033m.g Ciclev10000037m.g Ciclev10000043m.g Ciclev10000052m.g Ciclev10000060m.g Ciclev10000066m.g Ciclev10000069m.g Ciclev10000079m.g Ciclev10000080m.g Ciclev10000085m.g Ciclev10000102m.g Ciclev10000111m.g Ciclev10000115m.g Ciclev10000125m.g Ciclev10000140m.g Ciclev10000147m.g Ciclev10000152m.g Ciclev10000159m.g Ciclev10000168m.g Ciclev10000172m.g Ciclev10000175m.g
Ciclev10000205m.g Ciclev10000215m.g Ciclev10000216m.g Ciclev10000225m.g Ciclev10000233m.g Ciclev10000250m.g Ciclev10000263m.g Ciclev10000273m.g Ciclev10000276m.g Ciclev10000290m.g Ciclev10000296m.g Ciclev10000312m.g Ciclev10000313m.g Ciclev10000339m.g Ciclev10000343m.g Ciclev10000344m.g Ciclev10000347m.g Ciclev10000420m.g Ciclev10000421m.g Ciclev10000483m.g Ciclev10000495m.g Ciclev10000515m.g Ciclev10000541m.g Ciclev10000600m.g Ciclev10000659m.g
Ciclev10000685m.g Ciclev10000704m.g Ciclev10000709m.g Ciclev10000720m.g Ciclev10000742m.g Ciclev10000748m.g Ciclev10000758m.g Ciclev10000763m.g Ciclev10000799m.g Ciclev10000809m.g Ciclev10000813m.g Ciclev10000835m.g Ciclev10000844m.g Ciclev10000855m.g Ciclev10000865m.g Ciclev10000876m.g Ciclev10000889m.g Ciclev10000891m.g Ciclev10000919m.g Ciclev10000921m.g Ciclev10000934m.g Ciclev10000940m.g Ciclev10000944m.g Ciclev10000986m.g Ciclev10001002m.g
Ciclev10001005m.g Ciclev10001017m.g Ciclev10001042m.g Ciclev10001046m.g Ciclev10001058m.g Ciclev10001076m.g Ciclev10001083m.g Ciclev10001101m.g Ciclev10001108m.g Ciclev10001116m.g Ciclev10001121m.g Ciclev10001133m.g Ciclev10001154m.g Ciclev10001214m.g Ciclev10001246m.g Ciclev10001250m.g Ciclev10001264m.g Ciclev10001305m.g Ciclev10001325m.g Ciclev10001355m.g Ciclev10001394m.g Ciclev10001395m.g Ciclev10001407m.g Ciclev10001422m.g Ciclev10001428m.g
Ciclev10001438m.g Ciclev10001454m.g Ciclev10001468m.g Ciclev10001495m.g Ciclev10001571m.g Ciclev10001597m.g Ciclev10001599m.g Ciclev10001627m.g Ciclev10001630m.g Ciclev10001640m.g Ciclev10001687m.g Ciclev10001718m.g Ciclev10001719m.g Ciclev10001723m.g Ciclev10001766m.g Ciclev10001767m.g Ciclev10001773m.g Ciclev10001816m.g Ciclev10001818m.g Ciclev10001851m.g Ciclev10001886m.g Ciclev10001965m.g Ciclev10001976m.g Ciclev10001979m.g Ciclev10002005m.g
Ciclev10002009m.g Ciclev10002036m.g Ciclev10002042m.g Ciclev10002050m.g Ciclev10002084m.g Ciclev10002089m.g Ciclev10002108m.g Ciclev10002141m.g Ciclev10002164m.g Ciclev10002177m.g Ciclev10002186m.g Ciclev10002192m.g Ciclev10002205m.g Ciclev10002211m.g Ciclev10002229m.g Ciclev10002231m.g Ciclev10002261m.g Ciclev10002351m.g Ciclev10002354m.g Ciclev10002376m.g Ciclev10002392m.g Ciclev10002425m.g Ciclev10002433m.g Ciclev10002484m.g Ciclev10002523m.g
Ciclev10002538m.g Ciclev10002552m.g Ciclev10002560m.g Ciclev10002597m.g Ciclev10002632m.g Ciclev10002699m.g Ciclev10002705m.g Ciclev10002735m.g Ciclev10002739m.g Ciclev10002747m.g Ciclev10002769m.g Ciclev10002817m.g Ciclev10002852m.g Ciclev10002874m.g Ciclev10002890m.g Ciclev10002907m.g Ciclev10002910m.g Ciclev10002916m.g Ciclev10002938m.g Ciclev10002947m.g Ciclev10002949m.g Ciclev10002991m.g Ciclev10002994m.g Ciclev10003030m.g Ciclev10003052m.g
Ciclev10003057m.g Ciclev10003071m.g Ciclev10003072m.g Ciclev10003080m.g Ciclev10003083m.g Ciclev10003088m.g Ciclev10003095m.g Ciclev10003102m.g Ciclev10003112m.g Ciclev10003114m.g Ciclev10003115m.g Ciclev10003127m.g Ciclev10003133m.g Ciclev10003154m.g Ciclev10003185m.g Ciclev10003187m.g Ciclev10003203m.g Ciclev10003221m.g Ciclev10003225m.g Ciclev10003243m.g Ciclev10003259m.g Ciclev10003265m.g Ciclev10003275m.g Ciclev10003292m.g Ciclev10003313m.g
Ciclev10003339m.g Ciclev10003342m.g Ciclev10003346m.g Ciclev10003350m.g Ciclev10003379m.g Ciclev10003404m.g Ciclev10003406m.g Ciclev10003415m.g Ciclev10003429m.g Ciclev10003445m.g Ciclev10003446m.g Ciclev10003449m.g Ciclev10003460m.g Ciclev10003466m.g Ciclev10003482m.g Ciclev10003485m.g Ciclev10003491m.g Ciclev10003495m.g Ciclev10003503m.g Ciclev10003530m.g Ciclev10003540m.g Ciclev10003544m.g Ciclev10003568m.g Ciclev10003576m.g Ciclev10003591m.g
Ciclev10003594m.g Ciclev10003599m.g Ciclev10003619m.g Ciclev10003620m.g Ciclev10003625m.g Ciclev10003643m.g Ciclev10003655m.g Ciclev10003678m.g Ciclev10003704m.g Ciclev10003705m.g Ciclev10003719m.g Ciclev10003720m.g Ciclev10003746m.g Ciclev10003767m.g Ciclev10003784m.g Ciclev10003785m.g Ciclev10003840m.g Ciclev10003846m.g Ciclev10003868m.g Ciclev10003913m.g Ciclev10003955m.g Ciclev10003968m.g Ciclev10003970m.g Ciclev10003971m.g Ciclev10003982m.g
Ciclev10003996m.g Ciclev10003997m.g Ciclev10004025m.g Ciclev10004034m.g Ciclev10004040m.g Ciclev10004041m.g Ciclev10004052m.g Ciclev10004064m.g Ciclev10004081m.g Ciclev10004105m.g Ciclev10004106m.g Ciclev10004117m.g Ciclev10004132m.g Ciclev10004144m.g Ciclev10004152m.g Ciclev10004153m.g Ciclev10004158m.g Ciclev10004167m.g Ciclev10004169m.g Ciclev10004185m.g Ciclev10004188m.g Ciclev10004200m.g Ciclev10004202m.g Ciclev10004206m.g Ciclev10004207m.g
Ciclev10004216m.g Ciclev10004224m.g Ciclev10004238m.g Ciclev10004258m.g Ciclev10004259m.g Ciclev10004277m.g Ciclev10004302m.g Ciclev10004308m.g Ciclev10004328m.g Ciclev10004329m.g Ciclev10004342m.g Ciclev10004380m.g Ciclev10004384m.g Ciclev10004399m.g Ciclev10004433m.g Ciclev10004441m.g Ciclev10004463m.g Ciclev10004474m.g Ciclev10004481m.g Ciclev10004535m.g Ciclev10004574m.g Ciclev10004585m.g Ciclev10004590m.g Ciclev10004597m.g Ciclev10004603m.g
Ciclev10004604m.g Ciclev10004610m.g Ciclev10004616m.g Ciclev10004623m.g Ciclev10004629m.g Ciclev10004630m.g Ciclev10004634m.g Ciclev10004654m.g Ciclev10004705m.g Ciclev10004711m.g Ciclev10004760m.g Ciclev10004776m.g Ciclev10004798m.g Ciclev10004803m.g Ciclev10004847m.g Ciclev10004849m.g Ciclev10004852m.g Ciclev10004856m.g Ciclev10004863m.g Ciclev10004870m.g Ciclev10004873m.g Ciclev10004887m.g Ciclev10004932m.g Ciclev10004942m.g Ciclev10005073m.g
Ciclev10005082m.g Ciclev10005105m.g Ciclev10005123m.g Ciclev10005219m.g Ciclev10005239m.g Ciclev10005241m.g Ciclev10005304m.g Ciclev10005329m.g Ciclev10005334m.g Ciclev10005335m.g Ciclev10005336m.g Ciclev10005342m.g Ciclev10005356m.g Ciclev10005436m.g Ciclev10005444m.g Ciclev10005483m.g Ciclev10005508m.g Ciclev10005542m.g Ciclev10005562m.g Ciclev10005568m.g Ciclev10005581m.g Ciclev10005598m.g Ciclev10005641m.g Ciclev10005653m.g Ciclev10005692m.g
Ciclev10005697m.g Ciclev10005726m.g Ciclev10005760m.g Ciclev10005761m.g Ciclev10005815m.g Ciclev10005818m.g Ciclev10005824m.g Ciclev10005849m.g Ciclev10005858m.g Ciclev10005872m.g Ciclev10005879m.g Ciclev10005892m.g Ciclev10005894m.g Ciclev10005922m.g Ciclev10005932m.g Ciclev10005935m.g Ciclev10005941m.g Ciclev10005943m.g Ciclev10005971m.g Ciclev10005973m.g Ciclev10005994m.g Ciclev10006054m.g Ciclev10006097m.g Ciclev10006115m.g Ciclev10006137m.g
Ciclev10006140m.g Ciclev10006145m.g Ciclev10006223m.g Ciclev10006241m.g Ciclev10006275m.g Ciclev10006291m.g Ciclev10006293m.g Ciclev10006393m.g Ciclev10006418m.g Ciclev10006454m.g Ciclev10006478m.g Ciclev10006480m.g Ciclev10006483m.g Ciclev10006484m.g Ciclev10006494m.g Ciclev10006509m.g Ciclev10006513m.g Ciclev10006542m.g Ciclev10006545m.g Ciclev10006593m.g Ciclev10006602m.g Ciclev10006621m.g Ciclev10006642m.g Ciclev10006648m.g Ciclev10006650m.g
Ciclev10006652m.g Ciclev10006662m.g Ciclev10006670m.g Ciclev10006672m.g Ciclev10006692m.g Ciclev10006706m.g Ciclev10006717m.g Ciclev10006721m.g Ciclev10006724m.g Ciclev10006738m.g Ciclev10006755m.g Ciclev10006775m.g Ciclev10006816m.g Ciclev10006852m.g Ciclev10006856m.g Ciclev10006867m.g Ciclev10006879m.g Ciclev10006891m.g Ciclev10006893m.g Ciclev10006927m.g Ciclev10006937m.g Ciclev10006952m.g Ciclev10006959m.g Ciclev10006973m.g Ciclev10006974m.g
Ciclev10007008m.g Ciclev10007013m.g Ciclev10007023m.g Ciclev10007024m.g Ciclev10007025m.g Ciclev10007030m.g Ciclev10007034m.g Ciclev10007064m.g Ciclev10007103m.g Ciclev10007118m.g Ciclev10007132m.g Ciclev10007133m.g Ciclev10007134m.g Ciclev10007196m.g Ciclev10007223m.g Ciclev10007255m.g Ciclev10007261m.g Ciclev10007263m.g Ciclev10007280m.g Ciclev10007291m.g Ciclev10007334m.g Ciclev10007340m.g Ciclev10007350m.g Ciclev10007354m.g Ciclev10007356m.g
Ciclev10007362m.g Ciclev10007368m.g Ciclev10007378m.g Ciclev10007381m.g Ciclev10007384m.g Ciclev10007394m.g Ciclev10007423m.g Ciclev10007430m.g Ciclev10007465m.g Ciclev10007467m.g Ciclev10007471m.g Ciclev10007507m.g Ciclev10007525m.g Ciclev10007536m.g Ciclev10007546m.g Ciclev10007579m.g Ciclev10007586m.g Ciclev10007588m.g Ciclev10007604m.g Ciclev10007610m.g Ciclev10007611m.g Ciclev10007634m.g Ciclev10007654m.g Ciclev10007668m.g Ciclev10007669m.g
Ciclev10007699m.g Ciclev10007725m.g Ciclev10007731m.g Ciclev10007734m.g Ciclev10007737m.g Ciclev10007747m.g Ciclev10007753m.g Ciclev10007765m.g Ciclev10007789m.g Ciclev10007803m.g Ciclev10007804m.g Ciclev10007818m.g Ciclev10007847m.g Ciclev10007857m.g Ciclev10007883m.g Ciclev10007884m.g Ciclev10007892m.g Ciclev10007902m.g Ciclev10007916m.g Ciclev10007957m.g Ciclev10007981m.g Ciclev10007989m.g Ciclev10008029m.g Ciclev10008061m.g Ciclev10008068m.g
Ciclev10008071m.g Ciclev10008089m.g Ciclev10008106m.g Ciclev10008116m.g Ciclev10008126m.g Ciclev10008166m.g Ciclev10008169m.g Ciclev10008185m.g Ciclev10008200m.g Ciclev10008274m.g Ciclev10008278m.g Ciclev10008296m.g Ciclev10008337m.g Ciclev10008411m.g Ciclev10008413m.g Ciclev10008422m.g Ciclev10008427m.g Ciclev10008429m.g Ciclev10008459m.g Ciclev10008473m.g Ciclev10008480m.g Ciclev10008481m.g Ciclev10008494m.g Ciclev10008518m.g Ciclev10008537m.g
Ciclev10008544m.g Ciclev10008568m.g Ciclev10008576m.g Ciclev10008639m.g Ciclev10008646m.g Ciclev10008715m.g Ciclev10008729m.g Ciclev10008735m.g Ciclev10008745m.g Ciclev10008755m.g Ciclev10008765m.g Ciclev10008766m.g Ciclev10008768m.g Ciclev10008778m.g Ciclev10008786m.g Ciclev10008790m.g Ciclev10008801m.g Ciclev10008812m.g Ciclev10008832m.g Ciclev10008839m.g Ciclev10008862m.g Ciclev10008867m.g Ciclev10008868m.g Ciclev10008878m.g Ciclev10008900m.g
Ciclev10008923m.g Ciclev10008943m.g Ciclev10008951m.g Ciclev10008969m.g Ciclev10008994m.g Ciclev10008999m.g Ciclev10009035m.g Ciclev10009036m.g Ciclev10009079m.g Ciclev10009082m.g Ciclev10009109m.g Ciclev10009140m.g Ciclev10009204m.g Ciclev10009206m.g Ciclev10009227m.g Ciclev10009260m.g Ciclev10009275m.g Ciclev10009288m.g Ciclev10009295m.g Ciclev10009299m.g Ciclev10009319m.g Ciclev10009329m.g Ciclev10009344m.g Ciclev10009387m.g Ciclev10009394m.g
Ciclev10009395m.g Ciclev10009426m.g Ciclev10009448m.g Ciclev10009464m.g Ciclev10009500m.g Ciclev10009594m.g Ciclev10009635m.g Ciclev10009680m.g Ciclev10009697m.g Ciclev10009711m.g Ciclev10009728m.g Ciclev10009740m.g Ciclev10009763m.g Ciclev10009803m.g Ciclev10009812m.g Ciclev10009845m.g Ciclev10009863m.g Ciclev10009866m.g Ciclev10009899m.g Ciclev10009900m.g Ciclev10009914m.g Ciclev10009917m.g Ciclev10009955m.g Ciclev10009956m.g Ciclev10009957m.g
Ciclev10009970m.g Ciclev10009975m.g Ciclev10009985m.g Ciclev10009986m.g Ciclev10010008m.g Ciclev10010009m.g Ciclev10010015m.g Ciclev10010020m.g Ciclev10010049m.g Ciclev10010064m.g Ciclev10010067m.g Ciclev10010097m.g Ciclev10010127m.g Ciclev10010135m.g Ciclev10010139m.g Ciclev10010144m.g Ciclev10010146m.g Ciclev10010151m.g Ciclev10010169m.g Ciclev10010175m.g Ciclev10010176m.g Ciclev10010183m.g Ciclev10010191m.g Ciclev10010193m.g Ciclev10010214m.g
Ciclev10010231m.g Ciclev10010261m.g Ciclev10010262m.g Ciclev10010266m.g Ciclev10010289m.g Ciclev10010291m.g Ciclev10010292m.g Ciclev10010311m.g Ciclev10010314m.g Ciclev10010323m.g Ciclev10010326m.g Ciclev10010334m.g Ciclev10010336m.g Ciclev10010338m.g Ciclev10010352m.g Ciclev10010362m.g Ciclev10010382m.g Ciclev10010391m.g Ciclev10010409m.g Ciclev10010410m.g Ciclev10010417m.g Ciclev10010444m.g Ciclev10010455m.g Ciclev10010459m.g Ciclev10010479m.g
Ciclev10010481m.g Ciclev10010493m.g Ciclev10010497m.g Ciclev10010519m.g Ciclev10010522m.g Ciclev10010527m.g Ciclev10010543m.g Ciclev10010547m.g Ciclev10010550m.g Ciclev10010560m.g Ciclev10010564m.g Ciclev10010574m.g Ciclev10010578m.g Ciclev10010609m.g Ciclev10010620m.g Ciclev10010622m.g Ciclev10010635m.g Ciclev10010644m.g Ciclev10010649m.g Ciclev10010654m.g Ciclev10010670m.g Ciclev10010674m.g Ciclev10010679m.g Ciclev10010713m.g Ciclev10010719m.g
Ciclev10010742m.g Ciclev10010746m.g Ciclev10010774m.g Ciclev10010786m.g Ciclev10010791m.g Ciclev10010813m.g Ciclev10010815m.g Ciclev10010825m.g Ciclev10010834m.g Ciclev10010842m.g Ciclev10010866m.g Ciclev10010889m.g Ciclev10010896m.g Ciclev10010902m.g Ciclev10010918m.g Ciclev10010934m.g Ciclev10010942m.g Ciclev10010953m.g Ciclev10010956m.g Ciclev10011020m.g Ciclev10011029m.g Ciclev10011048m.g Ciclev10011055m.g Ciclev10011058m.g Ciclev10011066m.g
Ciclev10011088m.g Ciclev10011094m.g Ciclev10011139m.g Ciclev10011147m.g Ciclev10011148m.g Ciclev10011153m.g Ciclev10011190m.g Ciclev10011228m.g Ciclev10011233m.g Ciclev10011241m.g Ciclev10011269m.g Ciclev10011273m.g Ciclev10011285m.g Ciclev10011323m.g Ciclev10011355m.g Ciclev10011356m.g Ciclev10011386m.g Ciclev10011409m.g Ciclev10011434m.g Ciclev10011440m.g Ciclev10011464m.g Ciclev10011472m.g Ciclev10011494m.g Ciclev10011536m.g Ciclev10011563m.g
Ciclev10011637m.g Ciclev10011710m.g Ciclev10011712m.g Ciclev10011723m.g Ciclev10011725m.g Ciclev10011788m.g Ciclev10011799m.g Ciclev10011846m.g Ciclev10011878m.g Ciclev10011932m.g Ciclev10011934m.g Ciclev10011943m.g Ciclev10011993m.g Ciclev10012043m.g Ciclev10012094m.g Ciclev10012127m.g Ciclev10012142m.g Ciclev10012160m.g Ciclev10012202m.g Ciclev10012216m.g Ciclev10012222m.g Ciclev10012247m.g Ciclev10012248m.g Ciclev10012269m.g Ciclev10012311m.g
Ciclev10012313m.g Ciclev10012320m.g Ciclev10012325m.g Ciclev10012374m.g Ciclev10012381m.g Ciclev10012382m.g Ciclev10012388m.g Ciclev10012400m.g Ciclev10012448m.g Ciclev10012484m.g Ciclev10012493m.g Ciclev10012518m.g Ciclev10012547m.g Ciclev10012554m.g Ciclev10012557m.g Ciclev10012583m.g Ciclev10012618m.g Ciclev10012623m.g Ciclev10012641m.g Ciclev10012656m.g Ciclev10012677m.g Ciclev10012705m.g Ciclev10012716m.g Ciclev10012736m.g Ciclev10012757m.g
Ciclev10012835m.g Ciclev10012845m.g Ciclev10012856m.g Ciclev10012897m.g Ciclev10012900m.g Ciclev10012908m.g Ciclev10012920m.g Ciclev10012971m.g Ciclev10012995m.g Ciclev10013015m.g Ciclev10013050m.g Ciclev10013107m.g Ciclev10013108m.g Ciclev10013130m.g Ciclev10013138m.g Ciclev10013158m.g Ciclev10013195m.g Ciclev10013228m.g Ciclev10013249m.g Ciclev10013256m.g Ciclev10013277m.g Ciclev10013288m.g Ciclev10013300m.g Ciclev10013308m.g Ciclev10013323m.g
Ciclev10013335m.g Ciclev10013352m.g Ciclev10013356m.g Ciclev10013365m.g Ciclev10013391m.g Ciclev10013405m.g Ciclev10013411m.g Ciclev10013417m.g Ciclev10013428m.g Ciclev10013441m.g Ciclev10013456m.g Ciclev10013477m.g Ciclev10013486m.g Ciclev10013498m.g Ciclev10013509m.g Ciclev10013510m.g Ciclev10013541m.g Ciclev10013548m.g Ciclev10013550m.g Ciclev10013560m.g Ciclev10013562m.g Ciclev10013576m.g Ciclev10013579m.g Ciclev10013610m.g Ciclev10013617m.g
Ciclev10013619m.g Ciclev10013628m.g Ciclev10013633m.g Ciclev10013649m.g Ciclev10013654m.g Ciclev10013656m.g Ciclev10013682m.g Ciclev10013687m.g Ciclev10013699m.g Ciclev10013735m.g Ciclev10013736m.g Ciclev10013746m.g Ciclev10013747m.g Ciclev10013749m.g Ciclev10013756m.g Ciclev10013759m.g Ciclev10013772m.g Ciclev10013780m.g Ciclev10013795m.g Ciclev10013807m.g Ciclev10013808m.g Ciclev10013811m.g Ciclev10013829m.g Ciclev10013836m.g Ciclev10013845m.g
Ciclev10013848m.g Ciclev10013868m.g Ciclev10013870m.g Ciclev10013886m.g Ciclev10013888m.g Ciclev10013907m.g Ciclev10013944m.g Ciclev10013959m.g Ciclev10013972m.g Ciclev10013979m.g Ciclev10013988m.g Ciclev10013990m.g Ciclev10013993m.g Ciclev10014001m.g Ciclev10014022m.g Ciclev10014026m.g Ciclev10014049m.g Ciclev10014058m.g Ciclev10014079m.g Ciclev10014083m.g Ciclev10014092m.g Ciclev10014097m.g Ciclev10014120m.g Ciclev10014144m.g Ciclev10014153m.g
Ciclev10014158m.g Ciclev10014171m.g Ciclev10014172m.g Ciclev10014213m.g Ciclev10014221m.g Ciclev10014224m.g Ciclev10014232m.g Ciclev10014268m.g Ciclev10014282m.g Ciclev10014300m.g Ciclev10014353m.g Ciclev10014379m.g Ciclev10014390m.g Ciclev10014393m.g Ciclev10014399m.g Ciclev10014400m.g Ciclev10014410m.g Ciclev10014450m.g Ciclev10014483m.g Ciclev10014501m.g Ciclev10014529m.g Ciclev10014537m.g Ciclev10014540m.g Ciclev10014573m.g Ciclev10014600m.g
Ciclev10014605m.g Ciclev10014669m.g Ciclev10014703m.g Ciclev10014723m.g Ciclev10014727m.g Ciclev10014775m.g Ciclev10014776m.g Ciclev10014778m.g Ciclev10014795m.g Ciclev10014804m.g Ciclev10014807m.g Ciclev10014843m.g Ciclev10014877m.g Ciclev10014913m.g Ciclev10014944m.g Ciclev10014958m.g Ciclev10014962m.g Ciclev10014974m.g Ciclev10014996m.g Ciclev10014997m.g Ciclev10014999m.g Ciclev10015005m.g Ciclev10015023m.g Ciclev10015029m.g Ciclev10015031m.g
Ciclev10015071m.g Ciclev10015165m.g Ciclev10015184m.g Ciclev10015185m.g Ciclev10015209m.g Ciclev10015233m.g Ciclev10015265m.g Ciclev10015267m.g Ciclev10015269m.g Ciclev10015323m.g Ciclev10015353m.g Ciclev10015455m.g Ciclev10015465m.g Ciclev10015469m.g Ciclev10015493m.g Ciclev10015498m.g Ciclev10015510m.g Ciclev10015513m.g Ciclev10015527m.g Ciclev10015535m.g Ciclev10015543m.g Ciclev10015579m.g Ciclev10015580m.g Ciclev10015606m.g Ciclev10015636m.g
Ciclev10015641m.g Ciclev10015663m.g Ciclev10015693m.g Ciclev10015801m.g Ciclev10015846m.g Ciclev10015853m.g Ciclev10015889m.g Ciclev10015947m.g Ciclev10015964m.g Ciclev10016013m.g Ciclev10016025m.g Ciclev10016031m.g Ciclev10016034m.g Ciclev10016066m.g Ciclev10016087m.g Ciclev10016094m.g Ciclev10016120m.g Ciclev10016124m.g Ciclev10016126m.g Ciclev10016151m.g Ciclev10016172m.g Ciclev10016191m.g Ciclev10016218m.g Ciclev10016236m.g Ciclev10016241m.g
Ciclev10016247m.g Ciclev10016277m.g Ciclev10016281m.g Ciclev10016302m.g Ciclev10016355m.g Ciclev10016356m.g Ciclev10016358m.g Ciclev10016385m.g Ciclev10016441m.g Ciclev10016443m.g Ciclev10016450m.g Ciclev10016463m.g Ciclev10016492m.g Ciclev10016556m.g Ciclev10016567m.g Ciclev10016599m.g Ciclev10016635m.g Ciclev10016755m.g Ciclev10016774m.g Ciclev10016856m.g Ciclev10016863m.g Ciclev10016895m.g Ciclev10016911m.g Ciclev10016917m.g Ciclev10016919m.g
Ciclev10016927m.g Ciclev10017043m.g Ciclev10017045m.g Ciclev10017054m.g Ciclev10017076m.g Ciclev10017082m.g Ciclev10017148m.g Ciclev10017221m.g Ciclev10017244m.g Ciclev10017245m.g Ciclev10017252m.g Ciclev10017261m.g Ciclev10017262m.g Ciclev10017273m.g Ciclev10017299m.g Ciclev10017306m.g Ciclev10017325m.g Ciclev10017355m.g Ciclev10017368m.g Ciclev10017378m.g Ciclev10017390m.g Ciclev10017392m.g Ciclev10017406m.g Ciclev10017418m.g Ciclev10017437m.g
Ciclev10017451m.g Ciclev10017454m.g Ciclev10017455m.g Ciclev10017466m.g Ciclev10017477m.g Ciclev10017491m.g Ciclev10017493m.g Ciclev10017502m.g Ciclev10017510m.g Ciclev10017512m.g Ciclev10017513m.g Ciclev10017527m.g Ciclev10017534m.g Ciclev10017536m.g Ciclev10017565m.g Ciclev10017569m.g Ciclev10017586m.g Ciclev10017613m.g Ciclev10017632m.g Ciclev10017650m.g Ciclev10017652m.g Ciclev10017654m.g Ciclev10017668m.g Ciclev10017671m.g Ciclev10017674m.g
